Complex: Predicted complex CHPF2-CHSY3-EXTL2-TIMP3
Organism: Homo sapiens
Complex Portal accession: CPX-22546

Components:
TIMP3 (Metalloproteinase inhibitor 3, UniProt P35625)
CHSY3 (Chondroitin sulfate synthase 3, UniProt Q70JA7)
CHPF2 (Chondroitin polymerizing factor 2, non-catalytic subunit, UniProt Q9P2E5)
EXTL2 (Exostosin-like 2, UniProt Q9UBQ6)

hu.MAP: huMAP3_06855.1
Evidence: machine learning method evidence used in automatic assertion (ECO:0008004)